UDP-alpha-D-xylose biosynthesis in Brachypodium distachyon

Class: Nucleotide-sugar biosynthesis. Proteins placed by automatic annotation (unreviewed entries).

Sub-pathway: UDP-alpha-D-xylose from UDP-alpha-D-glucuronate
Step 1 of 1: UDP-glucuronate decarboxylase (EC 4.1.1.35). Genes: LOC100825240 (I1H6W7)
  UDP-alpha-D-glucuronate + H(+) = UDP-alpha-D-xylose + CO2 [RHEA:23916]

Not placed at a step:
Other members. Genes: LOC100833041 (I1GR81), BRADI_1g66227v3 (I1H6U0), LOC100834000 (I1HK76), LOC100835820 (I1HT66), BRADI_2g11960v3 (A0A0Q3K068)
